One subsystem of 2763028.3 (emmamglass/ProbioticsAndWomensHealth), a genome-scale metabolic model of Blautia intestinalis: 14 reactions and 18 genes.
The model file names no subsystems; reactions are grouped by the subsystem or pathway that their identifiers have in BiGG, VMH, KEGG or MetaCyc, so a group may be only a fragment of its pathway.
Identifiers like cls:CXIVA_24410 are KEGG genes, often of other species, which seem to stand in for this genome's matching genes.

- H2O + GTP => Formamidopyrimidine nucleoside triphosphate + H+ in the cytosol. Gtp 8,9-Hydrolase (EC 3.5.4.16), encoded by cls:CXIVA_24410 or rob:CK5_23160 or lte:JMUB4039_1986.
- H2O + Formamidopyrimidine nucleoside triphosphate <=> Formate + 2,5-Diaminopyrimidine nucleoside triphosphate + H+ in the cytosol. Formamidopyrimidine Nucleoside Triphosphate Amidohydrolase (EC 3.5.4.16), encoded by cls:CXIVA_24410 or rob:CK5_23160 or lte:JMUB4039_1986.
- 2,5-Diaminopyrimidine nucleoside triphosphate <=> 2,5-Diamino-6-(5'-triphosphoryl-3',4'-trihydroxy-2'-oxopentyl)- amino-4-oxopyrimidine in the cytosol. 2,5-Diaminopyrimidine Nucleoside Triphosphate Mutase (EC 3.5.4.16), encoded by cls:CXIVA_24410 or rob:CK5_23160 or lte:JMUB4039_1986.
- 2,5-Diamino-6-(5'-triphosphoryl-3',4'-trihydroxy-2'-oxopentyl)- amino-4-oxopyrimidine => 7,8-Dihydroneopterin 3'-triphosphate + H2O in the cytosol. 2-Amino-4-Hydroxy-6-(Erythro-1,2,3-Trihydroxypropyl) Dihydropteridine Triphosphate Hydrolase (EC 3.5.4.16), encoded by cls:CXIVA_24410 or rob:CK5_23160 or lte:JMUB4039_1986.
- 3 H2O + 7,8-Dihydroneopterin 3'-triphosphate => 3 Phosphate + 2 H+ + Dihydroneopterin in the cytosol. 2-Amino-4-Hydroxy-6-(Erythro-1,2,3-Trihydroxypropyl) Dihydropteridine Triphosphate Phosphohydrolase (Alkaline Optimum) (EC 3.1.3.1), encoded by pmo:Pmob_1448.
- Dihydroneopterin <=> Glycolaldehyde + 6-hydroxymethyl dihydropterin in the cytosol. Dihydroneopterin Aldolase (EC 4.1.2.25), encoded by rum:CK1_08030.
- 6-hydroxymethyl dihydropterin + ABEE <=> H2O + Dihydropteroate in the cytosol. 2-Amino-4-hydroxy-6-hydroxymethyl-7,8-dihydropteridine:4- (EC 2.5.1.15), encoded by rob:CK5_23140.
- ATP + L-Glutamate + Dihydropteroate => ADP + Phosphate + H+ + Dihydrofolate in the cytosol. 7,8-dihydrofolate synthetase (EC 6.3.2.12, 6.3.2.17), encoded by rob:CK5_20390 or rob:CK5_29960.
- ATP + 6-hydroxymethyl dihydropterin <=> AMP + 2 H+ + 2-Amino-4-hydroxy-6-hydroxymethyl-7-8-dihydropteridinediphosphate in the cytosol. 2-amino-4-hydroxy-6-hydroxymethyldihydropteridine diphosphokinase (EC 2.7.6.3), encoded by rum:CK1_08030.
- ABEE + 2-Amino-4-hydroxy-6-hydroxymethyl-7-8-dihydropteridinediphosphate => Dihydropteroate + PPi in the cytosol. (2-amino-4-hydroxy-7,8-dihydropteridin-6-yl)methyl-diphosphate:4-aminobenzoate 2-amino-4-hydroxydihydropteridine-6-methenyltransferase (EC 2.5.1.15), encoded by rob:CK5_23140.
- H2O + GTP => 8-amino-2,12,12-trihydroxy-4,4a,5a,6,9,10,11,11a,12,12a-decahydro-[1,3,2]dioxaphosphinino[4',5':5,6]pyrano[3,2-g]pteridine 2-oxide + PPi + H+ in the cytosol. Molybdenum Cofactor Biosynthesis Protein 1 (EC 4.1.99.18), encoded by cia:BEN51_07215 or rob:CK5_01190 or mpz:Marpi_1498 or pace:A6070_02180 or blh:BaLi_c39300.
- 2-amino-4-oxo-4,7-dihydro-3H-pyrrolo[2,3-d]pyrimidine-5-carboxylate + ATP + NH3 => 7-Cyano-7-deazaguanine + H2O + ADP + Phosphate + H+ in the cytosol. 7-carboxy-7-carbaguanine:ammonia ligase (ADP-forming) (EC 6.3.4.20), encoded by rum:CK1_29280.
- L-Glutamine + Chorismate <=> L-Glutamate + ADC in the cytosol. Aminodeoxychorismate Synthase (EC 2.6.1.85), encoded by roa:Pd630_LPD03332 or rob:CK5_23180 or blab:EYS05_00270.
- ADC => Pyruvate + H+ + ABEE in the cytosol. Aminodeoxychorismate Lyase (EC 4.1.3.38), encoded by rob:CK5_23190.

Genes: cls:CXIVA_24410, rob:CK5_23160, lte:JMUB4039_1986, rob:CK5_23140, rum:CK1_08030, rob:CK5_23190, cia:BEN51_07215, rob:CK5_01190, mpz:Marpi_1498, pace:A6070_02180, blh:BaLi_c39300, rum:CK1_29280, rob:CK5_20390, rob:CK5_29960, roa:Pd630_LPD03332, rob:CK5_23180, blab:EYS05_00270, pmo:Pmob_1448

Subsystem: Folate biosynthesis